# Sulfur metabolism - Mesoterricola sediminis
KEGG pathway msea00920
Organism: Mesoterricola sediminis (Prokaryotes > Bacteria > Acidobacteriota > Mesoterricola)
Derived from the reference map by orthology, which does not show that the pathway is active here.
Class: Metabolism > Energy metabolism

[Cysteine biosynthesis, serine => cysteine (module M00021, complete in this genome)]
Step 1: L-Serine => O-Acetyl-L-serine. L-Serine + Acetyl-CoA <=> O-Acetyl-L-serine + CoA (R00586, EC 2.3.1.30). Catalysed by serine O-acetyltransferase: METESE_08270.
Step 2: O-Acetyl-L-serine + Hydrogen sulfide => L-Cysteine. O-Acetyl-L-serine + Hydrogen sulfide <=> L-Cysteine + Acetate (R00897, EC 2.5.1.47). Catalysed by cysteine synthase: METESE_22700, METESE_35190.

[Further reactions]
  3'-Phosphoadenylyl sulfate => Adenylyl sulfate. 3'-Phosphoadenylyl sulfate + H2O <=> Adenylyl sulfate + Orthophosphate (R00508, EC 3.1.3.7). Catalysed by bifunctional oligoribonuclease and PAP phosphatase NrnA: METESE_25950.
  Thiosulfate => Sulfite. Thiosulfate + Cyanide ion <=> Sulfite + Thiocyanate (R01931, EC 2.8.1.1). Catalysed by thiosulfate/3-mercaptopyruvate sulfurtransferase: METESE_24650; thiosulfate sulfurtransferase: METESE_03300.
  Thiosulfate <=> Hydrogen sulfide + Sulfite. Thiosulfate + Menaquinol <=> Sulfite + Hydrogen sulfide + Menaquinone (R10149, EC 1.8.5.5). Catalysed by thiosulfate reductase / polysulfide reductase chain A: METESE_23180.
  Acrylic acid <=> Propanoate (R13556, EC 1.3.-.-). Catalysed by acrylate reductase flavoprotein subunit: METESE_19650, METESE_25360.
  L-Homoserine => O-Succinyl-L-homoserine. Succinyl-CoA + L-Homoserine <=> CoA + O-Succinyl-L-homoserine (R01777, EC 2.3.1.46). Catalysed by homoserine O-acetyltransferase/O-succinyltransferase: metX (METESE_02190).

[Modules complete in this genome]
  Cysteine biosynthesis, serine => cysteine (M00021)
